D-ribose degradation in Paenibacillus herberti

Class: Carbohydrate metabolism. Proteins placed by automatic annotation (unreviewed entries).

Sub-pathway: D-ribose 5-phosphate from beta-D-ribopyranose
Step 2 of 2: ribokinase (EC 2.7.1.15). Genes: rbsK (CGZ75_20850, A0A229NUD0)
  D-ribose + ATP = D-ribose 5-phosphate + ADP + H(+) [RHEA:13697]
